One subsystem of EMBL GEMs Desulfovirgula thermocuniculi DSM 16036, a genome-scale metabolic model of Desulfovirgula thermocuniculi DSM 16036: 24 reactions and 24 genes.
The model file names no subsystems; reactions are grouped by the subsystem or pathway that their identifiers have in BiGG, VMH, KEGG or MetaCyc, so a group may be only a fragment of its pathway.

1. Adenylosuccinate synthase, EC 6.3.4.4
   L-Aspartate + GTP + IMP -> N6-(1,2-Dicarboxyethyl)-AMP + GDP + 2 H+ + Phosphate  (cytosol)
   Genes: WP_027718865.1

2. Adenylsuccinate lyase, EC 4.3.2.2
   N6-(1,2-Dicarboxyethyl)-AMP <-> AMP + Fumarate  (cytosol)
   Genes: WP_027718151.1

3. Adenylosuccinate lyase, EC 4.3.2.2
   (S)-2-[5-Amino-1-(5-phospho-D-ribosyl)imidazole-4-carboxamido]succinate <-> 5-Amino-1-(5-Phospho-D-ribosyl)imidazole-4-carboxamide + Fumarate  (cytosol)
   Genes: WP_027718151.1

4. Phosphoribosylaminoimidazolecarboxamide formyltransferase, EC 2.1.2.3
   10-Formyltetrahydrofolate + 5-Amino-1-(5-Phospho-D-ribosyl)imidazole-4-carboxamide <-> 5-Formamido-1-(5-phospho-D-ribosyl)imidazole-4-carboxamide + 5,6,7,8-Tetrahydrofolate  (cytosol)
   Genes: WP_027717807.1

5. IMP cyclohydrolase, EC 3.5.4.10
   H2O + IMP <-> 5-Formamido-1-(5-phospho-D-ribosyl)imidazole-4-carboxamide  (cytosol)
   Genes: WP_027717807.1

6. Phosphoribosylglycinamide formyltransferase, EC 2.1.2.2
   10-Formyltetrahydrofolate + N1-(5-Phospho-D-ribosyl)glycinamide <-> N2-Formyl-N1-(5-phospho-D-ribosyl)glycinamide + H+ + 5,6,7,8-Tetrahydrofolate  (cytosol)
   Genes: WP_027717806.1

7. Phosphoribosylformylglycinamidine synthase, EC 6.3.5.3
   ATP + N2-Formyl-N1-(5-phospho-D-ribosyl)glycinamide + L-Glutamine + H2O -> ADP + 2-(Formamido)-N1-(5-phospho-D-ribosyl)acetamidine + L-Glutamate + H+ + Phosphate  (cytosol)
   Genes: WP_027719432.1 and WP_027719433.1

8. Phosphoribosylaminoimidazole synthase, EC 6.3.3.1
   ATP + 2-(Formamido)-N1-(5-phospho-D-ribosyl)acetamidine -> ADP + 5-amino-1-(5-phospho-D-ribosyl)imidazole + 2 H+ + Phosphate  (cytosol)
   Genes: WP_027717805.1

9. Phosphoribosylaminoimidazole carboxylase, EC 6.3.4.18
   5-amino-1-(5-phospho-D-ribosyl)imidazole + ATP + Bicarbonate -> 5-phosphoribosyl-5-carboxyaminoimidazole + ADP + H+ + Phosphate  (cytosol)
   Genes: WP_084413394.1

10. Phosphoribosylaminoimidazole carboxylase (mutase rxn), EC 5.4.99.18
   5-amino-1-(5-phospho-D-ribosyl)imidazole-4-carboxylate <-> 5-phosphoribosyl-5-carboxyaminoimidazole  (cytosol)
   Genes: WP_084413394.1

11. Aspartate carbamoyltransferase, EC 2.1.3.2
   L-Aspartate + Carbamoyl phosphate -> N-Carbamoyl-L-aspartate + H+ + Phosphate  (cytosol)
   Genes: WP_027718146.1

12. Dihydroorotase, EC 3.5.2.3
   (S)-Dihydroorotate + H2O <-> N-Carbamoyl-L-aspartate + H+  (cytosol)
   Genes: WP_027718147.1

13. CTP synthase (glutamine), EC 6.3.4.2
   ATP + L-Glutamine + H2O + UTP -> ADP + CTP + L-Glutamate + 2 H+ + Phosphate  (cytosol)
   Genes: WP_027717962.1

14. Dihydroorotic acid (menaquinone-8)
   (S)-Dihydroorotate + Menaquinone 8 -> Menaquinol 8 + Orotate  (cytosol)
   Genes: WP_027717203.1 and WP_084413189.1

15. Orotate phosphoribosyltransferase, EC 2.4.2.10
   Orotidine 5'-phosphate + Diphosphate <-> Orotate + 5-Phospho-alpha-D-ribose 1-diphosphate  (cytosol)
   Genes: WP_035106560.1

16. Glutamine phosphoribosyldiphosphate amidotransferase, EC 2.4.2.14
   L-Glutamine + H2O + 5-Phospho-alpha-D-ribose 1-diphosphate -> L-Glutamate + Diphosphate + 5-Phospho-beta-D-ribosylamine  (cytosol)
   Genes: WP_027717804.1

17. Phosphoribosylglycinamide synthase, EC 6.3.4.13
   ATP + Glycine + 5-Phospho-beta-D-ribosylamine <-> ADP + N1-(5-Phospho-D-ribosyl)glycinamide + H+ + Phosphate  (cytosol)
   Genes: WP_027717808.1

18. Dihydoorotic acid dehydrogenase  irreversible, EC 1.3.99.11
   (S)-Dihydroorotate + O2 -> Hydrogen peroxide + Orotate  (cytosol)
   Genes: WP_027717203.1 and WP_084413189.1

19. IMP dehydrogenase, EC 1.1.1.205
   H2O + IMP + NAD+ -> H+ + NADH + Xanthosine 5'-phosphate  (cytosol)
   Genes: WP_027719330.1 or WP_027719450.1

20. GMP synthase, EC 6.3.5.2
   ATP + Ammonium + Xanthosine 5'-phosphate -> AMP + GMP + 2 H+ + Diphosphate  (cytosol)
   Genes: WP_027718298.1 or WP_027718501.1

21. Guanylate kinase  GMPdATP, EC 2.7.4.8
   DATP + GMP <-> DADP + GDP  (cytosol)
   Genes: WP_027717218.1

22. GMP synthase, EC 6.3.5.2
   ATP + L-Glutamine + H2O + Xanthosine 5'-phosphate -> AMP + L-Glutamate + GMP + 2 H+ + Diphosphate  (cytosol)
   Genes: WP_027718298.1 or WP_027718501.1

23. Orotidine-5'-phosphate decarboxylase, EC 4.1.1.23
   H+ + Orotidine 5'-phosphate -> CO2 + UMP  (cytosol)
   Genes: WP_027717204.1

24. Phosphoribosylaminoimidazolesuccinocarboxamide synthase, EC 6.3.2.6
   5-amino-1-(5-phospho-D-ribosyl)imidazole-4-carboxylate + L-Aspartate + ATP -> (S)-2-[5-Amino-1-(5-phospho-D-ribosyl)imidazole-4-carboxamido]succinate + ADP + H+ + Phosphate  (cytosol)
   Genes: WP_027718152.1 or WP_084413301.1

Genes: WP_027718151.1, WP_027718865.1, WP_027717807.1, WP_084413394.1, WP_027718146.1, WP_027717962.1, WP_027717203.1, WP_084413189.1, WP_027718147.1, WP_027717806.1, WP_027717218.1, WP_027717804.1, WP_027718298.1, WP_027718501.1, WP_027719330.1, WP_027719450.1, WP_027717204.1, WP_035106560.1, WP_027717808.1, WP_027717805.1, WP_027718152.1, WP_084413301.1, WP_027719432.1, WP_027719433.1

Subsystem: Purine and Pyrimidine Biosynthesis